ART4
Organism: Homo sapiens
Evidence: text mining, prediction, high-throughput screens or automatic expansion of pathway diagrams; not curated as such by hand
Identifier: Q93070
Protein name: Ecto-ADP-ribosyltransferase 4

Text-mined or predicted regulation:
1. Transcription factors without a cited paper, each regulates transcription of ART4: CEBPA, FOXA1, GATA3, STAT1 [PAZAR, DoRothEA confidence D]; FOS, GATA2 [ENCODE-proximal, PAZAR, DoRothEA confidence D]; GATA1 [ENCODE-proximal]; SMAD3, SMAD4 [RegNetwork, TRED, DoRothEA confidence D]; SOX10 [ReMap, DoRothEA confidence D]

Intercellular roles and location: cell surface, ecm, plasma membrane, secreted, transmembrane